Valine, leucine and isoleucine degradation in Algoriphagus alkaliphilus DSM 22703
Subsystem of EMBL GEMs Algoriphagus alkaliphilus DSM 22703, a genome-scale metabolic model of Algoriphagus alkaliphilus DSM 22703. It holds 5 reactions and 2 genes.
The model file names no subsystems; reactions are grouped by the subsystem or pathway that their identifiers have in BiGG, VMH, KEGG or MetaCyc, so a group may be only a fragment of its pathway.

reaction | equation | compartment | EC | gene rule | PMID
3-hydroxyacyl-CoA dehydratase (3-hydroxyisobutyryl-CoA) (mitochondria) | H2O + 2-Methylprop-2-enoyl-CoA -> (S)-3-Hydroxyisobutyryl-CoA | cytosol | 4.2.1.17 | - | -
2 Methylprop 2 enoyl CoA  2 Methylbut 2 enoyl CoA | H2O + Trans-2-Methylbut-2-enoyl-CoA <-> (S)-3-Hydroxy-2-methylbutyryl-CoA | cytosol | 4.2.1.17 | - | -
3 hydroxyacyl CoA dehydrogenase  2 Methylacetoacetyl CoA | Nicotinamide adenine dinucleotide + (S)-3-Hydroxy-2-methylbutyryl-CoA <-> H+ + Nicotinamide adenine dinucleotide - reduced + 2-Methyl-3-acetoacetyl-CoA | cytosol | 1.1.1.35 | WP_092728119.1 | -
2-Methylacetyl-CoA thiolase | Coenzyme A + 2-Methyl-3-acetoacetyl-CoA -> Acetyl-CoA + Propanoyl-CoA | cytosol | 2.3.1.9 | WP_092728117.1 | -
2-oxoisovalerate dehydrogenase (acylating; 3-methyl-2-oxopentanoate) | (S)-3-Methyl-2-oxopentanoate + Coenzyme A + Nicotinamide adenine dinucleotide -> CO2 + Nicotinamide adenine dinucleotide - reduced + 2-Methylbutanoyl-CoA | cytosol | 1.2.1.25 | - | -